# Starch and sucrose metabolism - Guyparkeria sp. TX1
KEGG pathway guy00500
Organism: Guyparkeria sp. TX1
Derived from the reference map by orthology, which does not show that the pathway is active here.
Only part of this genome's gene assignments is listed here.
Class: Metabolism > Carbohydrate metabolism

Reactions
  Starch => D-Glucose 1-phosphate. Starch + Orthophosphate <=> Amylose + D-Glucose 1-phosphate (R02111, EC 2.4.1.1). Catalysed by 4-alpha-glucanotransferase: malQ (VWP12_08570).
  D-Glucose 1-phosphate <=> D-Glucose 6-phosphate (R08639, EC 5.4.2.2). Catalysed by phosphoglucomutase: pgm (VWP12_05595).
  Maltose => D-Glucose + Amylose. Amylose + n D-Glucose <=> n Maltose (R05196, EC 2.4.1.25). Catalysed by 4-alpha-glucanotransferase: malQ.
